Organism: Caballeronia zhejiangensis. Proteins placed by automatic annotation (unreviewed entries).

Sub-pathway: cob(II)yrinate a,c-diamide from precorrin-2 (aerobic route)
Step 1 of 10: precorrin-2 C(20)-methyltransferase (EC 2.1.1.130). Genes: BG60_04165 (A0A656QKZ0)
  precorrin-2 + S-adenosyl-L-methionine = precorrin-3A + S-adenosyl-L-homocysteine + H(+) [RHEA:16841]

Sub-pathway: cob(II)yrinate a,c-diamide from sirohydrochlorin (anaerobic route)
Step 6 of 10: cobalt-precorrin-5B (C(1))-methyltransferase (EC 2.1.1.195). Genes: cbiD (BG60_04185, A0A656QMM3)
  Co-precorrin-5B + S-adenosyl-L-methionine = Co-precorrin-6A + S-adenosyl-L-homocysteine [RHEA:26285]

Sub-pathway: adenosylcobalamin from cob(II)yrinate a,c-diamide
Step 2 of 7: corrinoid adenosyltransferase (EC 2.5.1.17). Genes: BG60_04115 (A0A656QJ00)
  2 cob(II)alamin + reduced [electron-transfer flavoprotein] + 2 ATP = 2 adenosylcob(III)alamin + 2 triphosphate + oxidized [electron-transfer flavoprotein] + 3 H(+) [RHEA:28671]
  2 cob(II)yrinate a,c diamide + reduced [electron-transfer flavoprotein] + 2 ATP = 2 adenosylcob(III)yrinate a,c-diamide + 2 triphosphate + oxidized [electron-transfer flavoprotein] + 3 H(+) [RHEA:11528]
Step 5 of 7: adenosylcobinamide-phosphate guanylyltransferase (EC 2.7.7.62); adenosylcobinamide kinase (EC 2.7.1.156). Genes: BG60_11435 (A0A656QGE3)
  adenosylcob(III)inamide phosphate + GTP + H(+) = adenosylcob(III)inamide-GDP + diphosphate [RHEA:22712]
  adenosylcob(III)inamide + ATP = adenosylcob(III)inamide phosphate + ADP + H(+) [RHEA:15769]
  adenosylcob(III)inamide + GTP = adenosylcob(III)inamide phosphate + GDP + H(+) [RHEA:15765]
Step 7 of 7: adenosylcobinamide-GDP ribazoletransferase (EC 2.7.8.26). Genes: cobS (BG60_11460, A0A656QEX7)
  alpha-ribazole 5'-phosphate + adenosylcob(III)inamide-GDP = adenosylcob(III)alamin 5'-phosphate + GMP + H(+) [RHEA:23560]
  alpha-ribazole + adenosylcob(III)inamide-GDP = adenosylcob(III)alamin + GMP + H(+) [RHEA:16049]

Not placed at a step:
Member: threonine-phosphate decarboxylase (EC 4.1.1.81). Genes: BG60_11445 (A0A656QK71)
  O-phospho-L-threonine + H(+) = (R)-1-aminopropan-2-yl phosphate + CO2 [RHEA:11492]
Other members. Genes: cobQ (BG60_11430, A0A656QDD7), cobD (BG60_10005, A0A656QFS2), cobD (BG60_11440, A0A656QH90), BG60_04195 (A0A656QHF7), BG60_04170 (A0A656QIA6), BG60_04180 (A0A656QJ09), BG60_04190 (A0A656QNL5), BG60_04160 (A0A656QP41)

Pathway: adenosylcobalamin biosynthesis (cofactor biosynthesis) in Caballeronia zhejiangensis.
